MapMan bin: Chromatin organisation > post-translational histone modification > histone lysine methylation > histone methylation reader activities > histone H3K9 methylation reader (AGDP1)
Species: Arabidopsis thaliana
Database: MapMan bin assignment (PLAZA 5.0)
Identifier: 12.3.3.9.1
Parent bin: Chromatin organisation > post-translational histone modification > histone lysine methylation > histone methylation reader activities

Genes assigned to this bin (1):
- AT1G09320 (agenet domain-containing protein)
